Organism: Micromonas commoda
Source: MapMan bin assignment (PLAZA 5.0)

Glutamate O-carboxy-methyltransferase (1):
MCO15G080

Type-I arginine N-methyltransferase (1):
MCO01G705

Type-II arginine N-methyltransferase (2):
MCO05G104, MCO11G565

O-carboxy-methyltransferase (2):
MCO05G386, MCO05G644

MapMan bin: Protein modification > methylation
Identifier: 18.10
Parent bin: Protein modification
Child terms with annotated genes: Protein modification > methylation > glutamate O-carboxy-methyltransferase (1); Protein modification > methylation > type-I arginine N-methyltransferase (PRMT10) (1); Protein modification > methylation > type-II arginine N-methyltransferase (PRMT7) (2); Protein modification > methylation > protein-S-isoprenylcysteine O-carboxy-methyltransferase (2)
